AGORA2 Clostridium stercorarium subsp stercorarium DSM 8532: Nucleotide salvage pathway
Organism: Clostridium stercorarium subsp stercorarium DSM 8532
4 reactions and 3 genes.

1. Adenine Phosphoribosyltransferase, EC 2.4.2.7, 2.4.2.8
   Adenine + 5-Phospho-alpha-D-ribose 1-diphosphate => AMP + Diphosphate  (cytosol)
   Genes: CLST_RS08720

2. Guanine Phosphoribosyltransferase, EC 2.4.2.22, 2.4.2.7, 2.4.2.8
   Guanine + 5-Phospho-alpha-D-ribose 1-diphosphate => GMP + Diphosphate  (cytosol)
   Genes: CLST_RS12640

3. Hypoxanthine Phosphoribosyltransferase (Hypoxanthine), EC 2.4.2.8
   Hypoxanthine + 5-Phospho-alpha-D-ribose 1-diphosphate => IMP + Diphosphate  (cytosol)
   Genes: CLST_RS12640

4. uracil phosphoribosyltransferase, EC 2.4.2.9
   5-Phospho-alpha-D-ribose 1-diphosphate + uracil => Diphosphate + UMP  (cytosol)
   Genes: unknown gene and CLST_RS11965

Genes: CLST_RS08720, CLST_RS12640, CLST_RS11965